# Aminoacyl-tRNA biosynthesis - Nocardia iowensis
KEGG pathway nie00970
Organism: Nocardia iowensis (Prokaryotes > Bacteria > Actinomycetota > Nocardia)
Projected from a reference pathway through KEGG orthologs, so not all of it need apply to this organism.
Class: Genetic Information Processing > Translation

## Reactions
- L-Tyrosine => L-Tyrosyl-tRNA(Tyr). ATP + L-Tyrosine + tRNA(Tyr) <=> AMP + Diphosphate + L-Tyrosyl-tRNA(Tyr) (R02918, EC 6.1.1.1). Catalysed by tyrosyl-tRNA synthetase: tyrS (KV110_13100).
- L-Alanine => L-Alanyl-tRNA. ATP + L-Alanine + tRNA(Ala) <=> AMP + Diphosphate + L-Alanyl-tRNA (R03038, EC 6.1.1.7). Catalysed by alanyl-tRNA synthetase: alaS (KV110_27675).
- L-Arginine => L-Arginyl-tRNA(Arg). ATP + L-Arginine + tRNA(Arg) <=> AMP + Diphosphate + L-Arginyl-tRNA(Arg) (R03646, EC 6.1.1.19). Catalysed by arginyl-tRNA synthetase: argS (KV110_06750).
- L-Aspartate => L-Aspartyl-tRNA(Asn). ATP + L-Aspartate + tRNA(Asn) <=> AMP + Diphosphate + L-Aspartyl-tRNA(Asn) (R03647, EC 6.1.1.23). Catalysed by nondiscriminating aspartyl-tRNA synthetase: aspS (KV110_19205).
- L-Asparaginyl-tRNA(Asn) => L-Aspartyl-tRNA(Asn). L-Asparaginyl-tRNA(Asn) + L-Glutamate + Orthophosphate + ADP <=> L-Aspartyl-tRNA(Asn) + L-Glutamine + ATP + H2O (R04212, EC 6.3.5.6). Catalysed by aspartyl-tRNA(Asn)/glutamyl-tRNA(Gln) amidotransferase subunit A: KV110_13860, KV110_22160, KV110_24325, gatA (KV110_30975); aspartyl-tRNA(Asn)/glutamyl-tRNA(Gln) amidotransferase subunit B: gatB (KV110_30870); aspartyl-tRNA(Asn)/glutamyl-tRNA(Gln) amidotransferase subunit C: gatC (KV110_30980).
- L-Cysteine => L-Cysteinyl-tRNA(Cys). ATP + L-Cysteine + tRNA(Cys) <=> AMP + Diphosphate + L-Cysteinyl-tRNA(Cys) (R03650, EC 6.1.1.16). Catalysed by cysteinyl-tRNA synthetase: cysS (KV110_02855).
- Glutaminyl-tRNA => L-Glutamyl-tRNA(Gln). Glutaminyl-tRNA + L-Glutamate + Orthophosphate + ADP <=> L-Glutamyl-tRNA(Gln) + L-Glutamine + ATP + H2O (R03905, EC 6.3.5.7). Catalysed by aspartyl-tRNA(Asn)/glutamyl-tRNA(Gln) amidotransferase subunit A: KV110_13860, KV110_22160, KV110_24325, gatA; aspartyl-tRNA(Asn)/glutamyl-tRNA(Gln) amidotransferase subunit B: gatB; aspartyl-tRNA(Asn)/glutamyl-tRNA(Gln) amidotransferase subunit C: gatC.
- Glycine => Glycyl-tRNA(Gly). ATP + Glycine + tRNA(Gly) <=> AMP + Diphosphate + Glycyl-tRNA(Gly) (R03654, EC 6.1.1.14). Catalysed by glycyl-tRNA synthetase: KV110_10325.
- L-Histidine => L-Histidyl-tRNA(His). ATP + L-Histidine + tRNA(His) <=> AMP + Diphosphate + L-Histidyl-tRNA(His) (R03655, EC 6.1.1.21). Catalysed by histidyl-tRNA synthetase: hisS (KV110_27790).
- L-Isoleucine => L-Isoleucyl-tRNA(Ile). ATP + L-Isoleucine + tRNA(Ile) <=> AMP + Diphosphate + L-Isoleucyl-tRNA(Ile) (R03656, EC 6.1.1.5). Catalysed by isoleucyl-tRNA synthetase: ileS (KV110_11800).
- L-Leucine => L-Leucyl-tRNA. ATP + L-Leucine + tRNA(Leu) <=> AMP + Diphosphate + L-Leucyl-tRNA (R03657, EC 6.1.1.4). Catalysed by leucyl-tRNA synthetase: leuS (KV110_40300).
- L-Lysine => L-Lysyl-tRNA. ATP + L-Lysine + tRNA(Lys) <=> AMP + Diphosphate + L-Lysyl-tRNA (R03658, EC 6.1.1.6). Catalysed by lysyl-tRNA synthetase, class II: lysS (KV110_02725), lysX (KV110_00295).
- L-Methionine => L-Methionyl-tRNA. ATP + L-Methionine + tRNA(Met) <=> AMP + Diphosphate + L-Methionyl-tRNA (R03659, EC 6.1.1.10). Catalysed by methionyl-tRNA synthetase: metG (KV110_36375).
- L-Methionyl-tRNA + 10-Formyltetrahydrofolate <=> Tetrahydrofolate + N-Formylmethionyl-tRNA (R03940, EC 2.1.2.9). Catalysed by methionyl-tRNA formyltransferase: KV110_04545, fmt (KV110_27435).
- L-Phenylalanine => L-Phenylalanyl-tRNA(Phe). ATP + L-Phenylalanine + tRNA(Phe) <=> AMP + Diphosphate + L-Phenylalanyl-tRNA(Phe) (R03660, EC 6.1.1.20). Catalysed by phenylalanyl-tRNA synthetase alpha chain: pheS (KV110_12705), KV110_25290; phenylalanyl-tRNA synthetase beta chain: pheT (KV110_12710).
- L-Proline => L-Prolyl-tRNA(Pro). ATP + L-Proline + tRNA(Pro) <=> AMP + Diphosphate + L-Prolyl-tRNA(Pro) (R03661, EC 6.1.1.15). Catalysed by prolyl-tRNA synthetase: proS (KV110_21485), KV110_29535.
- L-Serine => L-Seryl-tRNA(Ser). ATP + L-Serine + tRNA(Ser) <=> AMP + Diphosphate + L-Seryl-tRNA(Ser) (R03662, EC 6.1.1.11). Catalysed by seryl-tRNA synthetase: serS (KV110_00500).
- L-Threonine => L-Threonyl-tRNA(Thr). ATP + L-Threonine + tRNA(Thr) <=> AMP + Diphosphate + L-Threonyl-tRNA(Thr) (R03663, EC 6.1.1.3). Catalysed by threonyl-tRNA synthetase: thrS (KV110_22215), thrS (KV110_28130).
- L-Tryptophan => L-Tryptophanyl-tRNA(Trp). ATP + L-Tryptophan + tRNA(Trp) <=> AMP + Diphosphate + L-Tryptophanyl-tRNA(Trp) (R03664, EC 6.1.1.2). Catalysed by tryptophanyl-tRNA synthetase: trpS (KV110_05965).
- L-Valine => L-Valyl-tRNA(Val). ATP + L-Valine + tRNA(Val) <=> AMP + Diphosphate + L-Valyl-tRNA(Val) (R03665, EC 6.1.1.9). Catalysed by valyl-tRNA synthetase: KV110_09540.
- L-Aspartate => L-Aspartyl-tRNA(Asp). tRNA(Asp) + L-Aspartate + ATP <=> L-Aspartyl-tRNA(Asp) + Diphosphate + AMP (R05577, EC 6.1.1.12, 6.1.1.23). Catalysed by aspartyl-tRNA synthetase: aspS (KV110_27715); nondiscriminating aspartyl-tRNA synthetase: aspS.
- L-Glutamate => L-Glutamyl-tRNA(Glu). tRNA(Glu) + L-Glutamate + ATP <=> L-Glutamyl-tRNA(Glu) + Diphosphate + AMP (R05578, EC 6.1.1.17). Catalysed by glutamyl-tRNA synthetase: gluQRS (KV110_01195), gltX (KV110_30640).
- L-Serine => L-Seryl-tRNA(Sec). ATP + L-Serine + tRNA(Sec) <=> AMP + Diphosphate + L-Seryl-tRNA(Sec) (R08218, EC 6.1.1.11). Catalysed by seryl-tRNA synthetase: serS.

## Other genes on the map
- KV110_36640: tRNA-Ala [K14218]
- KV110_32510: tRNA-Ala [K14218]
- KV110_00055: tRNA-Ala [K14218]
- KV110_06735: tRNA-Arg [K14219]
- KV110_09135: tRNA-Arg [K14219]
- KV110_04245: tRNA-Arg [K14219]
- KV110_00995: tRNA-Arg [K14219]
- KV110_29210: tRNA-Arg [K14219]
- KV110_10400: tRNA-Asn [K14220]
- KV110_03765: tRNA-Asp [K14221]
- KV110_28235: tRNA-Cys [K14222]
- KV110_06675: tRNA-Cys [K14222]
- KV110_30635: tRNA-Gln [K14223]
- KV110_36210: tRNA-Gln [K14223]
- KV110_03760: tRNA-Glu [K14224]
- KV110_30630: tRNA-Glu [K14224]
- KV110_39595: tRNA-Gly [K14225]
- KV110_09290: tRNA-Gly [K14225]
- KV110_28230: tRNA-Gly [K14225]
- KV110_29395: tRNA-Gly [K14225]
- KV110_08645: tRNA-His [K14226]
- KV110_00045: tRNA-Ile [K14227]
- KV110_25080: tRNA-Leu [K14228]
- KV110_36050: tRNA-Leu [K14228]
- KV110_00160: tRNA-Leu [K14228]
- KV110_08355: tRNA-Leu [K14228]
- KV110_12375: tRNA-Leu [K14228]
- KV110_29205: tRNA-Leu [K14228]
- KV110_08635: tRNA-Lys [K14229]
- KV110_03750: tRNA-Lys [K14229]
- KV110_06285: tRNA-Met [K14230]
- KV110_10605: tRNA-Ile [K14230]
- KV110_33655: tRNA-Met [K14230]
- KV110_37695: tRNA-Met [K14230]
- KV110_03770: tRNA-Phe [K14231]
- KV110_18055: tRNA-Pro [K14232]
- KV110_02275: tRNA-Pro [K14232]
- KV110_09295: tRNA-Pro [K14232]
- KV110_01085: tRNA-Ser [K14233]
- KV110_00990: tRNA-Ser [K14233]
- KV110_01850: tRNA-Ser [K14233]
- KV110_00935: tRNA-Ser [K14233]
- KV110_02475: tRNA-Thr [K14234]
- KV110_03360: tRNA-Thr [K14234]
- KV110_37700: tRNA-Thr [K14234]
- KV110_37680: tRNA-Trp [K14235]
- KV110_37705: tRNA-Tyr [K14236]
- KV110_28240: tRNA-Val [K14237]
- KV110_10895: tRNA-Val [K14237]
- KV110_28225: tRNA-Val [K14237]
